One subsystem of EMBL GEMs Muricauda antarctica CGMCC 1 12174, a genome-scale metabolic model of Muricauda antarctica CGMCC 1 12174: 3 reactions and 3 genes.
The model file names no subsystems; reactions are grouped by the subsystem or pathway that their identifiers have in BiGG, VMH, KEGG or MetaCyc, so a group may be only a fragment of its pathway.

1. Beta-glucosidase, EC 3.2.1.74
   H2O + Cellobiose => 2 D-Glucose  (cytosol)
   Genes: WP_083569669.1

2. Alpha glucosidase, EC 3.2.1.20
   H2O + Maltose => 2 D-Glucose  (cytosol)
   Genes: WP_072875851.1

3. Maltose phosphorylase, EC 2.4.1.8
   Maltose + Phosphate => D-Glucose + Beta D Glucose 1 phosphate  (cytosol)
   Genes: WP_072875853.1

Genes: WP_083569669.1, WP_072875851.1, WP_072875853.1

Subsystem: Starch and sucrose metabolism